Oleispira_sp__MAG_04__testmultiplegenomes_RAST_fbamodel_SEED_model (TheMEMOLab/SalmonMicrobialGenomeAtlas_SMGA): Reactions with no subsystem (part 3 of 3)
Organism: Oleispira sp.
308 reactions and 231 genes.

210. (S)-Malate:oxygen oxidoreductase, EC 1.1.3.3
   O2 + L-Malate => H2O2 + Oxaloacetate  (cytosol_0)
   Genes: Oleispira_sp._MAG_04__testmultiplegenomes.RAST.CDS.1990 or Oleispira_sp._MAG_04__testmultiplegenomes.RAST.CDS.1127

211. NAD kinase (dTTP), EC 2.7.1.23
   NAD + TTP => NADP + H+ + dTDP  (cytosol_0)
   Genes: Oleispira_sp._MAG_04__testmultiplegenomes.RAST.CDS.3714

212. methionyl aminopeptidase
   H2O + gly-pro-L => Glycine + L-Proline  (cytosol_0)
   Genes: (Oleispira_sp._MAG_04__testmultiplegenomes.RAST.CDS.2264 or Oleispira_sp._MAG_04__testmultiplegenomes.RAST.CDS.1389) or Oleispira_sp._MAG_04__testmultiplegenomes.RAST.CDS.3709 or Oleispira_sp._MAG_04__testmultiplegenomes.RAST.CDS.2712

213. proline oxidase, EC 1.5.1.2
   L-Proline + Ubiquinone-8 => H+ + 1-Pyrroline-5-carboxylate + Ubiquinol-8  (cytosol_0)
   Genes: Oleispira_sp._MAG_04__testmultiplegenomes.RAST.CDS.2398

214. FACOAL150(anteiso), EC 6.2.1.3
   ATP + CoA + fa4 => PPi + AMP + fa4coa  (cytosol_0)
   Genes: Oleispira_sp._MAG_04__testmultiplegenomes.RAST.CDS.393 or Oleispira_sp._MAG_04__testmultiplegenomes.RAST.CDS.3849 or Oleispira_sp._MAG_04__testmultiplegenomes.RAST.CDS.3682 or Oleispira_sp._MAG_04__testmultiplegenomes.RAST.CDS.1738

215. 3-hydroxyacyl-[acyl-carrier-protein] dehydratase (n-C4:0), EC 4.2.1.58
   (R)-3-Hydroxyacyl-[acyl-carrier protein] <=> H2O + But-2-enoyl-[acyl-carrier protein]  (cytosol_0)
   Genes: Oleispira_sp._MAG_04__testmultiplegenomes.RAST.CDS.2021

216. 14-methyl-trans-pentadec-2-enoyl-ACP:NAD+ oxidoreductase (A-specific), EC 1.3.1.0
   NADH + H+ + 14-methyl-trans-pentadec-2-enoyl-ACP => NAD + 14-methyl-pentadecanoyl-ACP  (cytosol_0)
   Genes: Oleispira_sp._MAG_04__testmultiplegenomes.RAST.CDS.2962 or Oleispira_sp._MAG_04__testmultiplegenomes.RAST.CDS.1398

217. Undecaprenyl-diphospho-N-acetylmuramoyl-(N-acetylglucosamine)-, EC 6.3.1.2
   ATP + NH3 + Undecaprenyl-diphospho-N-acetylmuramoyl-(N-acetylglucosamine)-L-alanyl-D-glutamyl-L-lysyl-D-alanyl-D-alanine => ADP + Phosphate + H+ + Undecaprenyl-diphospho-N-acetylmuramoyl-(N-acetylglucosamine)-L-alanyl-D-glutaminyl-L-lysyl-D-alanyl-D-alanine  (cytosol_0)
   Genes: Oleispira_sp._MAG_04__testmultiplegenomes.RAST.CDS.3112

218. 10-methyl-trans-undec-2-enoyl-ACP:NAD+ oxidoreductase (A-specific), EC 1.3.1.0
   NADH + H+ + 10-methyl-trans-undec-2-enoyl-ACP => NAD + 10-methyl-undecanoyl-ACP  (cytosol_0)
   Genes: Oleispira_sp._MAG_04__testmultiplegenomes.RAST.CDS.2962 or Oleispira_sp._MAG_04__testmultiplegenomes.RAST.CDS.1398

219. 6-methyl-trans-hept-2-enoyl-ACP:NAD+ oxidoreductase (A-specific), EC 1.3.1.0
   NADH + H+ + 6-methyl-trans-hept-2-enoyl-ACP => NAD + 6-methyl-heptanoyl-ACP  (cytosol_0)
   Genes: Oleispira_sp._MAG_04__testmultiplegenomes.RAST.CDS.1398 or Oleispira_sp._MAG_04__testmultiplegenomes.RAST.CDS.2962

220. 11-methyl-3-hydroxy-dodecanoyl-ACP hydro-lyase, EC 4.2.1.0
   11-methyl-3-hydroxy-dodecanoyl-ACP <=> H2O + 11-methyl-trans-dodec-2-enoyl-ACP  (cytosol_0)
   Genes: Oleispira_sp._MAG_04__testmultiplegenomes.RAST.CDS.2021 or Oleispira_sp._MAG_04__testmultiplegenomes.RAST.CDS.2252

221. 11-methyl-trans-dodec-2-enoyl-ACP:NAD+ oxidoreductase (A-specific), EC 1.3.1.0
   NADH + H+ + 11-methyl-trans-dodec-2-enoyl-ACP => NAD + 11-methyl-dodecanoyl-ACP  (cytosol_0)
   Genes: Oleispira_sp._MAG_04__testmultiplegenomes.RAST.CDS.1398 or Oleispira_sp._MAG_04__testmultiplegenomes.RAST.CDS.2962

222. guanylate kinase (GMP:dATP)
   H+ + dATP + GMP <=> GDP + dADP  (cytosol_0)
   Genes: Oleispira_sp._MAG_04__testmultiplegenomes.RAST.CDS.3207

223. 6-methyl-3-hydroxy-octanoyl-ACP hydro-lyase, EC 4.2.1.0
   6-methyl-3-hydroxy-octanoyl-ACP <=> H2O + 6-methyl-trans-oct-2-enoyl-ACP  (cytosol_0)
   Genes: Oleispira_sp._MAG_04__testmultiplegenomes.RAST.CDS.2021

224. 6-methyl-trans-oct-2-enoyl-ACP:NAD+ oxidoreductase (A-specific), EC 1.3.1.0
   NADH + H+ + 6-methyl-trans-oct-2-enoyl-ACP => NAD + 6-methyl-octanoyl-ACP  (cytosol_0)
   Genes: Oleispira_sp._MAG_04__testmultiplegenomes.RAST.CDS.2962 or Oleispira_sp._MAG_04__testmultiplegenomes.RAST.CDS.1398

225. RNA transcription
   => RNA transcription  (cytosol_0)
   Genes: (Oleispira_sp._MAG_04__testmultiplegenomes.RAST.CDS.208 or Oleispira_sp._MAG_04__testmultiplegenomes.RAST.CDS.209) and Oleispira_sp._MAG_04__testmultiplegenomes.RAST.CDS.595 and Oleispira_sp._MAG_04__testmultiplegenomes.RAST.CDS.3361 and (Oleispira_sp._MAG_04__testmultiplegenomes.RAST.CDS.857 or Oleispira_sp._MAG_04__testmultiplegenomes.RAST.CDS.1086) and Oleispira_sp._MAG_04__testmultiplegenomes.RAST.CDS.2898 and (Oleispira_sp._MAG_04__testmultiplegenomes.RAST.CDS.183 or Oleispira_sp._MAG_04__testmultiplegenomes.RAST.CDS.907) and Oleispira_sp._MAG_04__testmultiplegenomes.RAST.CDS.2213 and (Oleispira_sp._MAG_04__testmultiplegenomes.RAST.CDS.209 or Oleispira_sp._MAG_04__testmultiplegenomes.RAST.CDS.208) and (Oleispira_sp._MAG_04__testmultiplegenomes.RAST.CDS.184 or Oleispira_sp._MAG_04__testmultiplegenomes.RAST.CDS.908) and Oleispira_sp._MAG_04__testmultiplegenomes.RAST.CDS.3859

226. 3-hydroxyacyl-[acyl-carrier-protein] dehydratase (n-C12:1), EC 4.2.1.61
   (R)-3-hydroxy-cis-dodec-5-enoyl-[acyl-carrier protein] <=> H2O + trans-3-cis-5-dodecenoyl-[acyl-carrier protein]  (cytosol_0)
   Genes: Oleispira_sp._MAG_04__testmultiplegenomes.RAST.CDS.2021 or Oleispira_sp._MAG_04__testmultiplegenomes.RAST.CDS.2252

227. murein D,D-carboxypeptidase (murein5p4p) (periplasm), EC 3.4.16.4
   H2O + two linked disacharide pentapeptide and tetrapeptide murein units (uncrosslinked, middle of chain) <=> D-Alanine + two linked disacharide tetrapeptide murein units (uncrosslinked, middle of chain)  (cytosol_0)
   Genes: Oleispira_sp._MAG_04__testmultiplegenomes.RAST.CDS.1628

228. murein D,D-carboxypeptidase (murein5px4p) (periplasm), EC 3.4.16.4
   H2O + two disacharide linked murein units, pentapeptide crosslinked tetrapeptide (A2pm->D-ala) (middle of chain) <=> D-Alanine + two disacharide linked murein units, tetrapeptide corsslinked tetrapeptide (A2pm->D-ala) (middle of chain)  (cytosol_0)
   Genes: Oleispira_sp._MAG_04__testmultiplegenomes.RAST.CDS.1628

229. 3-hydroxyacyl-[acyl-carrier-protein] dehydratase (n-C18:1), EC 4.2.1.61
   (R)-3-hydroxy-cis-vacc-11-enoyl-[acyl-carrier protein] <=> H2O + trans-3-cis-11-vacceoyl-[acyl-carrier protein]  (cytosol_0)
   Genes: Oleispira_sp._MAG_04__testmultiplegenomes.RAST.CDS.2021

230. 14-methyl-3-hydroxy-hexa-decanoyl-ACP hydro-lyase, EC 4.2.1.0
   14-methyl-3-hydroxy-hexa-decanoyl-ACP <=> H2O + 14-methyl-trans-hexa-dec-2-enoyl-ACP  (cytosol_0)
   Genes: Oleispira_sp._MAG_04__testmultiplegenomes.RAST.CDS.2252 or Oleispira_sp._MAG_04__testmultiplegenomes.RAST.CDS.2021

231. 14-methyl-trans-hexa-dec-2-enoyl-ACP:NAD+ oxidoreductase (A-specific), EC 1.3.1.0
   NADH + H+ + 14-methyl-trans-hexa-dec-2-enoyl-ACP => NAD + 14-methyl-hexa-decanoyl-ACP  (cytosol_0)
   Genes: Oleispira_sp._MAG_04__testmultiplegenomes.RAST.CDS.2962 or Oleispira_sp._MAG_04__testmultiplegenomes.RAST.CDS.1398

232. aldehyde dehydrogenase (aminoacetaldehyde, NAD)
   H2O + NAD + Aminoacetaldehyde => NADH + Glycine + 2 H+  (cytosol_0)
   Genes: Oleispira_sp._MAG_04__testmultiplegenomes.RAST.CDS.582 or Oleispira_sp._MAG_04__testmultiplegenomes.RAST.CDS.3184

233. Acetyl-CoA:maltose O-acetyltransferase, EC 2.3.1.79
   Acetyl-CoA + Maltose => CoA + Acetyl-maltose  (cytosol_0)
   Genes: Oleispira_sp._MAG_04__testmultiplegenomes.RAST.CDS.863

234. aminopeptidase, EC 3.4.13.18
   H2O + Ala-Leu => L-Alanine + L-Leucine  (cytosol_0)
   Genes: (Oleispira_sp._MAG_04__testmultiplegenomes.RAST.CDS.2264 or Oleispira_sp._MAG_04__testmultiplegenomes.RAST.CDS.1389) or Oleispira_sp._MAG_04__testmultiplegenomes.RAST.CDS.3709 or Oleispira_sp._MAG_04__testmultiplegenomes.RAST.CDS.2712

235. 15-methyl-3-hydroxy-hexa-decanoyl-ACP hydro-lyase, EC 4.2.1.0
   15-methyl-3-hydroxy-hexa-decanoyl-ACP <=> H2O + 15-methyl-trans-hexa-dec-2-enoyl-ACP  (cytosol_0)
   Genes: Oleispira_sp._MAG_04__testmultiplegenomes.RAST.CDS.2021 or Oleispira_sp._MAG_04__testmultiplegenomes.RAST.CDS.2252

236. 15-methyl-trans-hexa-dec-2-enoyl-ACP:NAD+ oxidoreductase (A-specific), EC 1.3.1.0
   NADH + H+ + 15-methyl-trans-hexa-dec-2-enoyl-ACP => NAD + 15-methyl-hexa-decanoyl-ACP  (cytosol_0)
   Genes: Oleispira_sp._MAG_04__testmultiplegenomes.RAST.CDS.2962 or Oleispira_sp._MAG_04__testmultiplegenomes.RAST.CDS.1398

237. FACOAL170(anteiso), EC 6.2.1.3
   ATP + CoA + fa12 => PPi + AMP + fa12coa  (cytosol_0)
   Genes: Oleispira_sp._MAG_04__testmultiplegenomes.RAST.CDS.1738 or Oleispira_sp._MAG_04__testmultiplegenomes.RAST.CDS.3682 or Oleispira_sp._MAG_04__testmultiplegenomes.RAST.CDS.3849 or Oleispira_sp._MAG_04__testmultiplegenomes.RAST.CDS.393

238. Protein biosynthesis
   => Protein biosynthesis  (cytosol_0)
   Genes: (Oleispira_sp._MAG_04__testmultiplegenomes.RAST.CDS.1458 and Oleispira_sp._MAG_04__testmultiplegenomes.RAST.CDS.599 and Oleispira_sp._MAG_04__testmultiplegenomes.RAST.CDS.2588 and Oleispira_sp._MAG_04__testmultiplegenomes.RAST.CDS.206 and Oleispira_sp._MAG_04__testmultiplegenomes.RAST.CDS.3639 and Oleispira_sp._MAG_04__testmultiplegenomes.RAST.CDS.2028 and Oleispira_sp._MAG_04__testmultiplegenomes.RAST.CDS.3195 and Oleispira_sp._MAG_04__testmultiplegenomes.RAST.CDS.1944 and Oleispira_sp._MAG_04__testmultiplegenomes.RAST.CDS.596 and Oleispira_sp._MAG_04__testmultiplegenomes.RAST.CDS.611 and Oleispira_sp._MAG_04__testmultiplegenomes.RAST.CDS.610 and (Oleispira_sp._MAG_04__testmultiplegenomes.RAST.CDS.2001 or Oleispira_sp._MAG_04__testmultiplegenomes.RAST.CDS.1096) and Oleispira_sp._MAG_04__testmultiplegenomes.RAST.CDS.675 and Oleispira_sp._MAG_04__testmultiplegenomes.RAST.CDS.2172 and Oleispira_sp._MAG_04__testmultiplegenomes.RAST.CDS.2634 and (Oleispira_sp._MAG_04__testmultiplegenomes.RAST.CDS.3800 or Oleispira_sp._MAG_04__testmultiplegenomes.RAST.CDS.1759) and Oleispira_sp._MAG_04__testmultiplegenomes.RAST.CDS.605 and (Oleispira_sp._MAG_04__testmultiplegenomes.RAST.CDS.169 or Oleispira_sp._MAG_04__testmultiplegenomes.RAST.CDS.349) and Oleispira_sp._MAG_04__testmultiplegenomes.RAST.CDS.613 and Oleispira_sp._MAG_04__testmultiplegenomes.RAST.CDS.3785 and Oleispira_sp._MAG_04__testmultiplegenomes.RAST.CDS.621 and Oleispira_sp._MAG_04__testmultiplegenomes.RAST.CDS.616 and Oleispira_sp._MAG_04__testmultiplegenomes.RAST.CDS.3855 and Oleispira_sp._MAG_04__testmultiplegenomes.RAST.CDS.607 and Oleispira_sp._MAG_04__testmultiplegenomes.RAST.CDS.608 and (Oleispira_sp._MAG_04__testmultiplegenomes.RAST.CDS.1094 or Oleispira_sp._MAG_04__testmultiplegenomes.RAST.CDS.2002) and Oleispira_sp._MAG_04__testmultiplegenomes.RAST.CDS.614 and Oleispira_sp._MAG_04__testmultiplegenomes.RAST.CDS.685 and Oleispira_sp._MAG_04__testmultiplegenomes.RAST.CDS.594 and Oleispira_sp._MAG_04__testmultiplegenomes.RAST.CDS.677 and Oleispira_sp._MAG_04__testmultiplegenomes.RAST.CDS.3196 and Oleispira_sp._MAG_04__testmultiplegenomes.RAST.CDS.620 and Oleispira_sp._MAG_04__testmultiplegenomes.RAST.CDS.2181 and Oleispira_sp._MAG_04__testmultiplegenomes.RAST.CDS.2184 and Oleispira_sp._MAG_04__testmultiplegenomes.RAST.CDS.2182 and (Oleispira_sp._MAG_04__testmultiplegenomes.RAST.CDS.1087 or Oleispira_sp._MAG_04__testmultiplegenomes.RAST.CDS.856) and Oleispira_sp._MAG_04__testmultiplegenomes.RAST.CDS.2770 and Oleispira_sp._MAG_04__testmultiplegenomes.RAST.CDS.207 and Oleispira_sp._MAG_04__testmultiplegenomes.RAST.CDS.602 and Oleispira_sp._MAG_04__testmultiplegenomes.RAST.CDS.2179 and Oleispira_sp._MAG_04__testmultiplegenomes.RAST.CDS.2263 and Oleispira_sp._MAG_04__testmultiplegenomes.RAST.CDS.615 and Oleispira_sp._MAG_04__testmultiplegenomes.RAST.CDS.609 and Oleispira_sp._MAG_04__testmultiplegenomes.RAST.CDS.3414 and Oleispira_sp._MAG_04__testmultiplegenomes.RAST.CDS.3330 and Oleispira_sp._MAG_04__testmultiplegenomes.RAST.CDS.3642 and Oleispira_sp._MAG_04__testmultiplegenomes.RAST.CDS.1950 and Oleispira_sp._MAG_04__testmultiplegenomes.RAST.CDS.1951 and Oleispira_sp._MAG_04__testmultiplegenomes.RAST.CDS.598 and Oleispira_sp._MAG_04__testmultiplegenomes.RAST.CDS.612 and Oleispira_sp._MAG_04__testmultiplegenomes.RAST.CDS.597 and Oleispira_sp._MAG_04__testmultiplegenomes.RAST.CDS.3933 and Oleispira_sp._MAG_04__testmultiplegenomes.RAST.CDS.606 and Oleispira_sp._MAG_04__testmultiplegenomes.RAST.CDS.684 and Oleispira_sp._MAG_04__testmultiplegenomes.RAST.CDS.2983 and Oleispira_sp._MAG_04__testmultiplegenomes.RAST.CDS.3874 and Oleispira_sp._MAG_04__testmultiplegenomes.RAST.CDS.212 and Oleispira_sp._MAG_04__testmultiplegenomes.RAST.CDS.601 and Oleispira_sp._MAG_04__testmultiplegenomes.RAST.CDS.604 and Oleispira_sp._MAG_04__testmultiplegenomes.RAST.CDS.618 and Oleispira_sp._MAG_04__testmultiplegenomes.RAST.CDS.2221 and Oleispira_sp._MAG_04__testmultiplegenomes.RAST.CDS.2804 and Oleispira_sp._MAG_04__testmultiplegenomes.RAST.CDS.211 and Oleispira_sp._MAG_04__testmultiplegenomes.RAST.CDS.1999 and Oleispira_sp._MAG_04__testmultiplegenomes.RAST.CDS.3777 and Oleispira_sp._MAG_04__testmultiplegenomes.RAST.CDS.617 and Oleispira_sp._MAG_04__testmultiplegenomes.RAST.CDS.2183 and Oleispira_sp._MAG_04__testmultiplegenomes.RAST.CDS.619 and (Oleispira_sp._MAG_04__testmultiplegenomes.RAST.CDS.1481 or Oleispira_sp._MAG_04__testmultiplegenomes.RAST.CDS.2505) and Oleispira_sp._MAG_04__testmultiplegenomes.RAST.CDS.3776 and Oleispira_sp._MAG_04__testmultiplegenomes.RAST.CDS.676 and Oleispira_sp._MAG_04__testmultiplegenomes.RAST.CDS.603 and Oleispira_sp._MAG_04__testmultiplegenomes.RAST.CDS.2895) or Oleispira_sp._MAG_04__testmultiplegenomes.RAST.CDS.2267 or Oleispira_sp._MAG_04__testmultiplegenomes.RAST.CDS.745 or Oleispira_sp._MAG_04__testmultiplegenomes.RAST.CDS.213 or Oleispira_sp._MAG_04__testmultiplegenomes.RAST.CDS.210

239. fatty-acid-CoA thioesterase (tetradecenoate)
   H2O + Tetradecenoyl-CoA => CoA + 2 H+ + tetradecenoate  (cytosol_0)
   Genes: Oleispira_sp._MAG_04__testmultiplegenomes.RAST.CDS.3625

240. 3-hydroxyacyl-[acyl-carrier-protein] dehydratase (n-C16:1), EC 4.2.1.61
   (R)-3-hydroxy-cis-palm-9-eoyl-[acyl-carrier protein] <=> H2O + trans-3-cis-9-palmitoleoyl-[acyl-carrier protein]  (cytosol_0)
   Genes: Oleispira_sp._MAG_04__testmultiplegenomes.RAST.CDS.2021

241. polyphosphate kinase, EC 2.7.4.1
   ATP + Phosphate <=> ADP + PPi  (cytosol_0)
   Genes: Oleispira_sp._MAG_04__testmultiplegenomes.RAST.CDS.3173

242. dTDP-6-deoxy-L-mannose:NADP+ 4-oxidoreductase, EC 1.1.1.133
   NADP + GDP-L-rhamnose <=> NADPH + H+ + GDP-4-oxo-L-rhamnose  (cytosol_0)
   Genes: Oleispira_sp._MAG_04__testmultiplegenomes.RAST.CDS.881 or Oleispira_sp._MAG_04__testmultiplegenomes.RAST.CDS.2245 or Oleispira_sp._MAG_04__testmultiplegenomes.RAST.CDS.2307 or Oleispira_sp._MAG_04__testmultiplegenomes.RAST.CDS.301

243. aldehyde dehydrogenase (glyoxylate, NAD)
   H2O + NAD + Glyoxalate <=> NADH + 2 H+ + Oxalate  (cytosol_0)
   Genes: Oleispira_sp._MAG_04__testmultiplegenomes.RAST.CDS.3184 or Oleispira_sp._MAG_04__testmultiplegenomes.RAST.CDS.582

244. N-Acetyl-D-glucosamine(anhydrous)N-Acetylmuramyl-tripeptide amidase
   H2O + N-Acetyl-D-glucosamine(anhydrous)N-Acetylmuramyl-tripeptide <=> L-alanine-D-glutamate-meso-2,6-diaminoheptanedioate + N-Acetyl-D-glucosamine(anhydrous)N-Acetylmuramic acid  (cytosol_0)
   Genes: Oleispira_sp._MAG_04__testmultiplegenomes.RAST.CDS.2489 or Oleispira_sp._MAG_04__testmultiplegenomes.RAST.CDS.2044

245. anhydrous-N-Acetylmuramyl-tripeptide amidase
   H2O + 1,6-anhydrous-N-Acetylmuramyl-tripeptide <=> L-alanine-D-glutamate-meso-2,6-diaminoheptanedioate + 1,6-anhydrous-N-Acetylmuramate  (cytosol_0)
   Genes: Oleispira_sp._MAG_04__testmultiplegenomes.RAST.CDS.2489 or Oleispira_sp._MAG_04__testmultiplegenomes.RAST.CDS.2044

246. 1,6-anhydrous-N-Acetylmuramate kinase
   H2O + ATP + 1,6-anhydrous-N-Acetylmuramate => ADP + MurNAc 6-phosphate  (cytosol_0)
   Genes: Oleispira_sp._MAG_04__testmultiplegenomes.RAST.CDS.1483

247. anhydrous-N-Acetylmuramyl-tetrapeptide amidase
   H2O + 1,6-anhydrous-N-Acetylmuramyl-tetrapeptide <=> L-alanine-D-glutamate-meso-2,6-diaminoheptanedioate-D-alanine + 1,6-anhydrous-N-Acetylmuramate  (cytosol_0)
   Genes: Oleispira_sp._MAG_04__testmultiplegenomes.RAST.CDS.2489 or Oleispira_sp._MAG_04__testmultiplegenomes.RAST.CDS.2044

248. UDP-N-acetylmuramate:L-alanyl-gamma-D-glutamyl-meso-diaminopimelate-D-alanine ligase
   ATP + UDP-MurNAc + L-alanine-D-glutamate-meso-2,6-diaminoheptanedioate-D-alanine => ADP + Phosphate + H+ + UDP-N-acetylmuramoyl-L-alanyl-D-gamma-glutamyl-meso-2,6-diaminopimelate-D-alanine  (cytosol_0)
   Genes: Oleispira_sp._MAG_04__testmultiplegenomes.RAST.CDS.780

249. Lysophospholipase L2 (2-acylglycerophosphoglycerol, n-C14:1), EC 3.1.1.5
   H2O + 2-Acyl-sn-glycero-3-phosphoglycerol tetradec-7-enoyl => H+ + Glycerophosphoglycerol + tetradecenoate  (cytosol_0)
   Genes: Oleispira_sp._MAG_04__testmultiplegenomes.RAST.CDS.3111 or Oleispira_sp._MAG_04__testmultiplegenomes.RAST.CDS.3847

250. Adenosine 3 5 bisphosphate 3 phosphohydrolase, EC 3.1.3.7
   H2O + Adenosine 3-5-bisphosphate => Phosphate + AMP  (cytosol_0)
   Genes: Oleispira_sp._MAG_04__testmultiplegenomes.RAST.CDS.1101

251. 13-methyl-3-hydroxy-tetra-decanoyl-ACP hydro-lyase, EC 4.2.1.0
   13-methyl-3-hydroxy-tetra-decanoyl-ACP <=> H2O + 13-methyl-trans-tetra-dec-2-enoyl-ACP  (cytosol_0)
   Genes: Oleispira_sp._MAG_04__testmultiplegenomes.RAST.CDS.2021

252. 13-methyl-trans-tetra-dec-2-enoyl-ACP:NAD+ oxidoreductase (A-specific), EC 1.3.1.0
   NADH + H+ + 13-methyl-trans-tetra-dec-2-enoyl-ACP => NAD + 13-methyl-tetra-decanoyl-ACP  (cytosol_0)
   Genes: Oleispira_sp._MAG_04__testmultiplegenomes.RAST.CDS.1398 or Oleispira_sp._MAG_04__testmultiplegenomes.RAST.CDS.2962

253. 3-hydroxyacyl-[acyl-carrier-protein] dehydratase (n-C18:0), EC 4.2.1.61
   R-3-Hydroxyoctadecanoyl-acyl-carrierprotein- <=> H2O + trans-octadec-2-enoyl-[acyl-carrier protein]  (cytosol_0)
   Genes: Oleispira_sp._MAG_04__testmultiplegenomes.RAST.CDS.2252

254. enoyl-[acyl-carrier-protein] reductase (NADH) (n-C18:0), EC 1.3.1.9
   NADH + H+ + trans-octadec-2-enoyl-[acyl-carrier protein] <=> NAD + Octadecanoyl-ACP  (cytosol_0)
   Genes: Oleispira_sp._MAG_04__testmultiplegenomes.RAST.CDS.1398 or Oleispira_sp._MAG_04__testmultiplegenomes.RAST.CDS.2962

255. 10-methyl-3-hydroxy-dodecanoyl-ACP hydro-lyase, EC 4.2.1.0
   10-methyl-3-hydroxy-dodecanoyl-ACP <=> H2O + 10-methyl-trans-dodec-2-enoyl-ACP  (cytosol_0)
   Genes: Oleispira_sp._MAG_04__testmultiplegenomes.RAST.CDS.2252 or Oleispira_sp._MAG_04__testmultiplegenomes.RAST.CDS.2021

256. 10-methyl-trans-dodec-2-enoyl-ACP:NAD+ oxidoreductase (A-specific), EC 1.3.1.0
   NADH + H+ + 10-methyl-trans-dodec-2-enoyl-ACP => NAD + 10-methyl-dodecanoyl-ACP  (cytosol_0)
   Genes: Oleispira_sp._MAG_04__testmultiplegenomes.RAST.CDS.1398 or Oleispira_sp._MAG_04__testmultiplegenomes.RAST.CDS.2962

257. 3-Oxooctodecanoyl-ACP:malonyl-[acyl-carrier-protein] C-acyltransferase (decarboxylating), EC 2.3.1.0
   hexadecanoyl-acp + Malonyl-acyl-carrierprotein- => CO2 + ACP + 3-Oxooctodecanoyl-ACP  (cytosol_0)
   Genes: Oleispira_sp._MAG_04__testmultiplegenomes.RAST.CDS.2629 or Oleispira_sp._MAG_04__testmultiplegenomes.RAST.CDS.3797

258. 3-Hydroxyoctodecanoyl-ACP:NADP+ oxidoreductase, EC 1.1.1.0
   NADPH + H+ + 3-Oxooctodecanoyl-ACP <=> NADP + 3-Hydroxyoctodecanoyl-ACP  (cytosol_0)
   Genes: Oleispira_sp._MAG_04__testmultiplegenomes.RAST.CDS.2631

259. trans-Octodec-2-enoyl-ACP hydro-lyase, EC 4.2.1.0
   3-Hydroxyoctodecanoyl-ACP <=> H2O + trans-Octodec-2-enoyl-ACP  (cytosol_0)
   Genes: Oleispira_sp._MAG_04__testmultiplegenomes.RAST.CDS.2252

260. rxn04132
   H2O + 5-Hydroxyisourate => CO2 + H+ + (R)-Allantoin  (cytosol_0)
   Genes: unknown gene

261. nitric oxide, NAD(P)H2:oxygen oxidoreductase, EC 1.14.12.17
   NADH + 2 O2 + 2 NO => NAD + H+ + 2 Nitrate  (cytosol_0)
   Genes: Oleispira_sp._MAG_04__testmultiplegenomes.RAST.CDS.1293

262. 9-methyl-3-hydroxy-decanoyl-ACP hydro-lyase, EC 4.2.1.0
   9-methyl-3-hydroxy-decanoyl-ACP <=> H2O + 9-methyl-trans-dec-2-enoyl-ACP  (cytosol_0)
   Genes: Oleispira_sp._MAG_04__testmultiplegenomes.RAST.CDS.2021

263. 9-methyl-trans-dec-2-enoyl-ACP:NAD+ oxidoreductase (A-specific), EC 1.3.1.0
   NADH + H+ + 9-methyl-trans-dec-2-enoyl-ACP => NAD + 9-methyl-decanoyl-ACP  (cytosol_0)
   Genes: Oleispira_sp._MAG_04__testmultiplegenomes.RAST.CDS.2962 or Oleispira_sp._MAG_04__testmultiplegenomes.RAST.CDS.1398

264. Lysophospholipase L2 (2-acylglycerophosphoethanolamine, n-C14:1), EC 3.1.1.5
   H2O + 2-Acyl-sn-glycero-3-phosphoethanolamine tetradec-7-enoyl => H+ + Glycerophosphoethanolamine + tetradecenoate  (cytosol_0)
   Genes: Oleispira_sp._MAG_04__testmultiplegenomes.RAST.CDS.3847 or Oleispira_sp._MAG_04__testmultiplegenomes.RAST.CDS.3111

265. FACOAL140(ISO), EC 6.2.1.3
   ATP + CoA + fa1 => PPi + AMP + fa1coa  (cytosol_0)
   Genes: Oleispira_sp._MAG_04__testmultiplegenomes.RAST.CDS.3849 or Oleispira_sp._MAG_04__testmultiplegenomes.RAST.CDS.393 or Oleispira_sp._MAG_04__testmultiplegenomes.RAST.CDS.3682 or Oleispira_sp._MAG_04__testmultiplegenomes.RAST.CDS.1738

266. nitric oxide, NADPH2:oxygen oxidoreductase, EC 1.14.12.17
   NADPH + 2 O2 + 2 NO => NADP + H+ + 2 Nitrate  (cytosol_0)
   Genes: Oleispira_sp._MAG_04__testmultiplegenomes.RAST.CDS.1293

267. 4-methyl-trans-pent-2-enoyl-ACP:NAD+ oxidoreductase (A-specific), EC 1.3.1.0
   NADH + H+ + 4-methyl-trans-pent-2-enoyl-ACP => NAD + 4-methyl-pentanoyl-ACP  (cytosol_0)
   Genes: Oleispira_sp._MAG_04__testmultiplegenomes.RAST.CDS.2962 or Oleispira_sp._MAG_04__testmultiplegenomes.RAST.CDS.1398

268. 12-methyl-trans-tridec-2-enoyl-ACP:NAD+ oxidoreductase (A-specific), EC 1.3.1.0
   NADH + H+ + 12-methyl-trans-tridec-2-enoyl-ACP => NAD + 12-methyl-tridecanoyl-ACP  (cytosol_0)
   Genes: Oleispira_sp._MAG_04__testmultiplegenomes.RAST.CDS.2962 or Oleispira_sp._MAG_04__testmultiplegenomes.RAST.CDS.1398

269. FACOAL170(ISO), EC 6.2.1.3
   ATP + CoA + fa11 => PPi + AMP + fa11coa  (cytosol_0)
   Genes: Oleispira_sp._MAG_04__testmultiplegenomes.RAST.CDS.393 or Oleispira_sp._MAG_04__testmultiplegenomes.RAST.CDS.3849 or Oleispira_sp._MAG_04__testmultiplegenomes.RAST.CDS.3682 or Oleispira_sp._MAG_04__testmultiplegenomes.RAST.CDS.1738

270. 4-methyl-3-hydroxy-hexanoyl-ACP hydro-lyase, EC 4.2.1.0
   4-methyl-3-hydroxy-hexanoyl-ACP <=> H2O + 4-methyl-trans-hex-2-enoyl-ACP  (cytosol_0)
   Genes: Oleispira_sp._MAG_04__testmultiplegenomes.RAST.CDS.2252 or Oleispira_sp._MAG_04__testmultiplegenomes.RAST.CDS.2021

271. 4-methyl-trans-hex-2-enoyl-ACP:NAD+ oxidoreductase (A-specific), EC 1.3.1.0
   NADH + H+ + 4-methyl-trans-hex-2-enoyl-ACP => NAD + 4-methyl-hexanoyl-ACP  (cytosol_0)
   Genes: Oleispira_sp._MAG_04__testmultiplegenomes.RAST.CDS.2962 or Oleispira_sp._MAG_04__testmultiplegenomes.RAST.CDS.1398

272. FACOAL150(ISO), EC 6.2.1.3
   ATP + CoA + fa3 => PPi + AMP + fa3coa  (cytosol_0)
   Genes: Oleispira_sp._MAG_04__testmultiplegenomes.RAST.CDS.393 or Oleispira_sp._MAG_04__testmultiplegenomes.RAST.CDS.3849 or Oleispira_sp._MAG_04__testmultiplegenomes.RAST.CDS.1738 or Oleispira_sp._MAG_04__testmultiplegenomes.RAST.CDS.3682

273. Lysophospholipase L2 (2-acylglycerophosphotidate, n-C14:1), EC 3.1.1.5
   H2O + 2-tetradec-7-enoyl-sn-glycerol 3-phosphate => 2 H+ + Glycerol-3-phosphate + tetradecenoate  (cytosol_0)
   Genes: Oleispira_sp._MAG_04__testmultiplegenomes.RAST.CDS.3847 or Oleispira_sp._MAG_04__testmultiplegenomes.RAST.CDS.3111

274. murein D,D-endopeptidase (murein4px4px4p) (periplasm)
   H2O + three disacharide linked murein units (tetrapeptide crosslinked tetrapeptide (A2pm->D-ala) & tetrapeptide corsslinked tetrapeptide (A2pm->D-ala)) (middle of chain) <=> three disacharide linked murein units (tetrapeptide crosslinked tetrapeptide (A2pm->D-ala), one uncrosslinked tetrapaptide) (middle of chain)  (cytosol_0)
   Genes: Oleispira_sp._MAG_04__testmultiplegenomes.RAST.CDS.1628

275. Gp4G hydrolase
   H2O + GppppG <=> 2 GDP  (cytosol_0)
   Genes: Oleispira_sp._MAG_04__testmultiplegenomes.RAST.CDS.2885

276. 8-methyl-trans-non-2-enoyl-ACP:NAD+ oxidoreductase (A-specific), EC 1.3.1.0
   NADH + H+ + 8-methyl-trans-non-2-enoyl-ACP => NAD + 8-methyl-nonanoyl-ACP  (cytosol_0)
   Genes: Oleispira_sp._MAG_04__testmultiplegenomes.RAST.CDS.1398 or Oleispira_sp._MAG_04__testmultiplegenomes.RAST.CDS.2962

277. Undecaprenyl-diphospho-N-acetylmuramoyl-(N-acetylglucosamine)-, EC 6.3.1.2
   ATP + NH3 + Undecaprenyl-diphospho-N-acetylmuramoyl--N-acetylglucosamine-L-ala-D-glu-meso-2-6-diaminopimeloyl-D-ala-D-ala => ADP + Phosphate + H+ + Undecaprenyl-diphospho-N-acetylmuramoyl-(N-acetylglucosamine)-L-alanyl-D-glutaminyl-meso-2,6-diaminopimeloyl-D-alanyl-D-alanine  (cytosol_0)
   Genes: Oleispira_sp._MAG_04__testmultiplegenomes.RAST.CDS.3112

278. rxn04133
   H2O + 5-Hydroxyisourate => CO2 + H+ + Allantoin  (cytosol_0)
   Genes: unknown gene

279. 3-hydroxyacyl-[acyl-carrier-protein] dehydratase (n-C14:1), EC 4.2.1.61
   (R)-3-hydroxy-cis-myristol-7-eoyl-[acyl-carrier protein] <=> H2O + trans-3-cis-7-myristoleoyl-[acyl-carrier protein]  (cytosol_0)
   Genes: Oleispira_sp._MAG_04__testmultiplegenomes.RAST.CDS.2252 or Oleispira_sp._MAG_04__testmultiplegenomes.RAST.CDS.2021

280. 4-amino-2-methyl-5-phosphomethylpyrimidine synthetase
   H2O + NAD + AIR <=> NADH + 2 Formate + 4 H+ + 4-Amino-5-phosphomethyl-2-methylpyrimidine  (cytosol_0)
   Genes: Oleispira_sp._MAG_04__testmultiplegenomes.RAST.CDS.1449

281. polyphosphate kinase, EC 2.7.4.1
   ATP + PPi + H+ <=> ADP + Triphosphate  (cytosol_0)
   Genes: Oleispira_sp._MAG_04__testmultiplegenomes.RAST.CDS.3173

282. adenylate kinase (Inorganic triphosphate)
   AMP + Triphosphate <=> ADP + PPi  (cytosol_0)
   Genes: Oleispira_sp._MAG_04__testmultiplegenomes.RAST.CDS.3349

283. rxn42230_c0, EC 2.5.1.17
   2 ATP + Reduced-Flavoproteins + 2 Cbi(II) <=> 3 H+ + 2 Triphosphate + 2 Adenosyl cobinamide + Oxidized-Flavoproteins  (cytosol_0)
   Genes: (Oleispira_sp._MAG_04__testmultiplegenomes.RAST.CDS.2658 or Oleispira_sp._MAG_04__testmultiplegenomes.RAST.CDS.2504) or Oleispira_sp._MAG_04__testmultiplegenomes.RAST.CDS.326

284. Nucleoside triphosphate pyrophosphorylase (dttp), EC 3.6.1.-
   H2O + TTP => PPi + 2 H+ + dTMP  (cytosol_0)
   Genes: Oleispira_sp._MAG_04__testmultiplegenomes.RAST.CDS.3352

285. Ferrocytochrome-c:hydrogen-peroxide oxidoreductase, EC 1.11.1.5
   H2O2 + 2 H+ + 2 Cytochrome c2+ <=> 2 H2O + 2 Cytochrome c3+  (cytosol_0)
   Genes: Oleispira_sp._MAG_04__testmultiplegenomes.RAST.CDS.3928 or Oleispira_sp._MAG_04__testmultiplegenomes.RAST.CDS.1500 or Oleispira_sp._MAG_04__testmultiplegenomes.RAST.CDS.777

286. (S)-2-Aceto-2-hydroxybutanoate pyruvate-lyase (carboxylating), EC 2.2.1.6
   2-Oxobutyrate + 2-Hydroxyethyl-ThPP <=> TPP + 2-Aceto-2-hydroxybutanoate  (cytosol_0)
   Genes: (Oleispira_sp._MAG_04__testmultiplegenomes.RAST.CDS.3608 or Oleispira_sp._MAG_04__testmultiplegenomes.RAST.CDS.1778) and Oleispira_sp._MAG_04__testmultiplegenomes.RAST.CDS.3607

287. 4-(phosphonooxy)threonine:NAD oxidoreductase, EC 1.1.1.262
   NAD + 4-(Phosphonooxy)-threonine => NADH + CO2 + 3-Amino-2-oxopropyl phosphate  (cytosol_0)
   Genes: Oleispira_sp._MAG_04__testmultiplegenomes.RAST.CDS.2882

288. RXN-13329
   NH3 + Glyoxalate => H2O + Iminoglycine  (cytosol_0)
   Genes: unknown gene

289. enterobactin Fe(III) binding (spontaneous)
   Enterobactin + fe3 => Fe-enterochlin  (extracellular_0)
   Genes: unknown gene

290. diaminopimelate dehydrogenase
   tetrahydrodipicolinate + 2 H+ + NADPH + NH3 => NADP + meso-2,6-Diaminopimelate  (cytosol_0)
   Genes: unknown gene

291. rxn12008, EC 2.5.1.-
   all-trans-Heptaprenyl diphosphate + Isopentenyldiphosphate => H+ + Farnesylfarnesylgeraniol + PPi  (cytosol_0)
   Genes: unknown gene

292. menaquinone biosynthesis protein related, EC 2.5.1.64, 4.1.1.71, 4.1.3.-
   2-Oxoglutarate + H+ + Isochorismate => CO2 + Pyruvate + SHCHC  (cytosol_0)
   Genes: unknown gene

293. O-Succinylbenzoyl-CoA 1,4-dihydroxy-2-naphthoate-lyase, EC 4.1.3.36
   Succinylbenzoyl-CoA => CoA + 1-4-Dihydroxy-2-naphthoate  (cytosol_0)
   Genes: unknown gene

294. (E)-4-hydroxy-3-methylbut-2-en-1-yl-diphosphate:protein-disulfide, EC 1.17.4.3
   Protein dithiol + 2-C-methyl-D-erythritol2-4-cyclodiphosphate => 1-Hydroxy-2-methyl-2-butenyl 4-diphosphate + Protein disulfide + H2O  (cytosol_0)
   Genes: unknown gene

295. LPS heptose kinase I (LPS core synthesis)
   heptosyl-heptosyl-kdo2-lipidA + ATP => 4 H+ + ADP + phospho-heptosyl-heptosyl-kdo2-lipidA  (cytosol_0)
   Genes: unknown gene

296. heptosyltransferase III (LPS core synthesis)
   phospho-heptosyl-heptosyl-kdo2-lipidA + ADP-L-glycero-D-manno-heptose => ADP + heptosyl-phospho-heptosyl-heptosyl-kdo2-lipidA  (cytosol_0)
   Genes: unknown gene

297. LPS heptose kinase II (LPS core synthesis)
   heptosyl-phospho-heptosyl-heptosyl-kdo2-lipidA + ATP => ADP + H+ + phospho-heptosyl-phospho-heptosyl-heptosyl-kdo2-lipidA  (cytosol_0)
   Genes: unknown gene

298. 3-deoxy-D-manno-octulosonic acid transferase III (LPS core biosynthesis)
   phospho-heptosyl-phospho-heptosyl-heptosyl-kdo2-lipidA + CMP-KDO => CMP + H+ + kdo-phospho-heptosyl-phospho-heptosyl-heptosyl-kdo2-lipidA  (cytosol_0)
   Genes: unknown gene

299. rhamnosyltransferase I (LPS core biosynthesis)
   4 H+ + kdo-phospho-heptosyl-phospho-heptosyl-heptosyl-kdo2-lipidA + dTDP-rhamnose => dTDP + inner core oligosaccharide lipid A  (cytosol_0)
   Genes: unknown gene

300. glucosyltransferase I (LPS core synthesis)
   inner core oligosaccharide lipid A + UDP-glucose => UDP + glucosyl-inner core oligosaccharide lipid A + 4 H+  (cytosol_0)
   Genes: unknown gene

301. galactosyltransferase I (LPS core synthesis)
   glucosyl-inner core oligosaccharide lipid A + UDP-glucose => UDP + galactosyl-glucosyl-inner core oligosaccharide lipid A  (cytosol_0)
   Genes: unknown gene

302. glucosyltransferase II (LPS core synthesis)
   galactosyl-glucosyl-inner core oligosaccharide lipid A + UDP-glucose => glucosyl-galactosyl-glucosyl-inner core oligosaccharide lipid A + UDP  (cytosol_0)
   Genes: unknown gene

303. glucosyltransferase III (LPS core synthesis)
   glucosyl-galactosyl-glucosyl-inner core oligosaccharide lipid A + UDP-glucose => glucosyl-glucosyl-galactosyl-glucosyl-inner core oligosaccharide lipid A + UDP  (cytosol_0)
   Genes: unknown gene

304. heptosyltransferase IV (LPS core synthesis)
   ADP-L-glycero-D-manno-heptose + glucosyl-glucosyl-galactosyl-glucosyl-inner core oligosaccharide lipid A => core oligosaccharide lipid A + ADP  (cytosol_0)
   Genes: unknown gene

305. quinone reductase, EC 1.6.5.2, 1.6.5.3
   NADH + H+ + 2-Demethylmenaquinone 8 => NAD + 2-Demethylmenaquinol 8  (cytosol_0)
   Genes: Oleispira_sp._MAG_04__testmultiplegenomes.RAST.CDS.3411

306. fumarate reductase, EC 1.3.99.1
   Fumarate + 2-Demethylmenaquinol 8 => Succinate + 2-Demethylmenaquinone 8  (cytosol_0)
   Genes: unknown gene

307. biotin-carboxyl-carrier-protein:carbon-dioxide ligase (ADP-forming), EC 6.3.4.14
   ATP + H2CO3 + Holo-[carboxylase] => ADP + Phosphate + H+ + Carboxybiotin-carboxyl-carrier protein  (cytosol_0)
   Genes: Oleispira_sp._MAG_04__testmultiplegenomes.RAST.CDS.220 and Oleispira_sp._MAG_04__testmultiplegenomes.RAST.CDS.706 and Oleispira_sp._MAG_04__testmultiplegenomes.RAST.CDS.706

308. Acetyl-CoA:carbon-dioxide ligase (ADP-forming), EC 6.4.1.2
   Acetyl-CoA + Carboxybiotin-carboxyl-carrier protein => Malonyl-CoA + Holo-[carboxylase]  (cytosol_0)
   Genes: Oleispira_sp._MAG_04__testmultiplegenomes.RAST.CDS.706 and Oleispira_sp._MAG_04__testmultiplegenomes.RAST.CDS.706